Transport, Inner Membrane in Treponema brennaborense DSM 12168
Subsystem of EMBL GEMs Treponema brennaborense DSM 12168, a genome-scale metabolic model of Treponema brennaborense DSM 12168. It holds 79 reactions and 25 genes.
The model file names no subsystems; reactions are grouped by the subsystem or pathway that their identifiers have in BiGG, VMH, KEGG or MetaCyc, so a group may be only a fragment of its pathway.

- 1,2-Diacyl-sn-glycerol (ditetradecanoyl, n-C14:0) [periplasm] → 1,2-Diacyl-sn-glycerol (ditetradecanoyl, n-C14:0) [cytosol]. 1,2 diacylglycerol transport via flipping (periplasm to cytoplasm, n-C14:0), no gene assigned.
- 1,2-Diacyl-sn-glycerol (dihexadec-9-enoyl, n-C16:1) [periplasm] → 1,2-Diacyl-sn-glycerol (dihexadec-9-enoyl, n-C16:1) [cytosol]. 1,2 diacylglycerol transport via flipping (periplasm to cytoplasm, n-C16:1), no gene assigned.
- 1,2-Diacyl-sn-glycerol (dioctadec-11-enoyl, n-C18:1) [periplasm] → 1,2-Diacyl-sn-glycerol (dioctadec-11-enoyl, n-C18:1) [cytosol]. 1,2 diacylglycerol transport via flipping (periplasm to cytoplasm, n-C18:1), no gene assigned.
- 2-dodecanoyl-sn-glycerol 3-phosphate [periplasm] → 2-dodecanoyl-sn-glycerol 3-phosphate [cytosol]. 2-Acyl-sn-glycero-3-phosphatidate (n-C12:0) transporter via facilitated diffusion (periplasm), no gene assigned.
- 2-Acyl-sn-glycero-3-phosphoethanolamine (n-C12:0) [periplasm] → 2-Acyl-sn-glycero-3-phosphoethanolamine (n-C12:0) [cytosol]. 2-Acyl-sn-glycero-3-phosphoethanolamine (n-C12:0) transporter via facilitated diffusion (periplasm), no gene assigned.
- 2-Acyl-sn-glycero-3-phosphoethanolamine (n-C14:0) [periplasm] → 2-Acyl-sn-glycero-3-phosphoethanolamine (n-C14:0) [cytosol]. 2-Acyl-sn-glycero-3-phosphoethanolamine (n-C14:0) transporter via facilitated diffusion (periplasm), no gene assigned.
- 2-Acyl-sn-glycero-3-phosphoethanolamine (n-C14:1) [periplasm] → 2-Acyl-sn-glycero-3-phosphoethanolamine (n-C14:1) [cytosol]. 2-Acyl-sn-glycero-3-phosphoethanolamine (n-C14:1) transporter via facilitated diffusion (periplasm), no gene assigned.
- 2-Acyl-sn-glycero-3-phosphoethanolamine (n-C16:0) [periplasm] → 2-Acyl-sn-glycero-3-phosphoethanolamine (n-C16:0) [cytosol]. 2-Acyl-sn-glycero-3-phosphoethanolamine (n-C16:0) transporter via facilitated diffusion (periplasm), no gene assigned.
- 2-Acyl-sn-glycero-3-phosphoethanolamine (n-C16:1) [periplasm] → 2-Acyl-sn-glycero-3-phosphoethanolamine (n-C16:1) [cytosol]. 2-Acyl-sn-glycero-3-phosphoethanolamine (n-C16:1) transporter via facilitated diffusion (periplasm), no gene assigned.
- 2-Acyl-sn-glycero-3-phosphoethanolamine (n-C18:0) [periplasm] → 2-Acyl-sn-glycero-3-phosphoethanolamine (n-C18:0) [cytosol]. 2-Acyl-sn-glycero-3-phosphoethanolamine (n-C18:0) transporter via facilitated diffusion (periplasm), no gene assigned.
- 2-Acyl-sn-glycero-3-phosphoethanolamine (n-C18:1) [periplasm] → 2-Acyl-sn-glycero-3-phosphoethanolamine (n-C18:1) [cytosol]. 2-Acyl-sn-glycero-3-phosphoethanolamine (n-C18:1) transporter via facilitated diffusion (periplasm), no gene assigned.
- 2-Acyl-sn-glycero-3-phosphoglycerol (n-C12:0) [periplasm] → 2-Acyl-sn-glycero-3-phosphoglycerol (n-C12:0) [cytosol]. 2-Acyl-sn-glycero-3-phosphoglycerol (n-C12:0) transporter via facilitated diffusion (periplasm), no gene assigned.
- 2-Acyl-sn-glycero-3-phosphoglycerol (n-C14:1) [periplasm] → 2-Acyl-sn-glycero-3-phosphoglycerol (n-C14:1) [cytosol]. 2-Acyl-sn-glycero-3-phosphoglycerol (n-C14:1) transporter via facilitated diffusion (periplasm), no gene assigned.
- 2-Acyl-sn-glycero-3-phosphoglycerol (n-C16:0) [periplasm] → 2-Acyl-sn-glycero-3-phosphoglycerol (n-C16:0) [cytosol]. 2-Acyl-sn-glycero-3-phosphoglycerol (n-C16:0) transporter via facilitated diffusion (periplasm), no gene assigned.
- 2-Acyl-sn-glycero-3-phosphoglycerol (n-C16:1) [periplasm] → 2-Acyl-sn-glycero-3-phosphoglycerol (n-C16:1) [cytosol]. 2-Acyl-sn-glycero-3-phosphoglycerol (n-C16:1) transporter via facilitated diffusion (periplasm), no gene assigned.
- 2-Acyl-sn-glycero-3-phosphoglycerol (n-C18:0) [periplasm] → 2-Acyl-sn-glycero-3-phosphoglycerol (n-C18:0) [cytosol]. 2-Acyl-sn-glycero-3-phosphoglycerol (n-C18:0) transporter via facilitated diffusion (periplasm), no gene assigned.
- 2-Acyl-sn-glycero-3-phosphoglycerol (n-C18:1) [periplasm] → 2-Acyl-sn-glycero-3-phosphoglycerol (n-C18:1) [cytosol]. 2-Acyl-sn-glycero-3-phosphoglycerol (n-C18:1) transporter via facilitated diffusion (periplasm), no gene assigned.
- H+ [periplasm] + 4-Hydroxyphenylacetate [periplasm] → H+ [cytosol] + 4-Hydroxyphenylacetate [cytosol]. 4 hydroxyphenylacetate transport in via proton symport periplasm, encoded by WP_013757826.1.
- Adenine [periplasm] + H+ [periplasm] ⇌ Adenine [cytosol] + H+ [cytosol]. Adenine transport via proton symport (reversible) (periplasm), encoded by WP_013758472.1.
- ATP [cytosol] + H2O [cytosol] + D-Alanyl-D-alanine [periplasm] → ADP [cytosol] + D-Alanyl-D-alanine [cytosol] + H+ [cytosol] + Phosphate [cytosol]. D-alanyl-D-alanine (DalaDala) transport via ABC system (periplasm), no gene assigned.
- ATP [cytosol] + H2O [cytosol] + L-Arginine [periplasm] → ADP [cytosol] + L-Arginine [cytosol] + H+ [cytosol] + Phosphate [cytosol]. L-arginine transport via ABC system (periplasm) (EC 3.6.3.21), encoded by WP_013757775.1 and WP_013758135.1.
- Catechol [periplasm] ⇌ Catechol [cytosol]. Catechol transport via diffusion   periplasm, no gene assigned.
- CO2 [periplasm] ⇌ CO2 [cytosol]. CO2 transporter via diffusion (periplasm), spontaneous (no gene).
- ATP [cytosol] + H2O [cytosol] + Cu2+ [periplasm] → ADP [cytosol] + Cu2+ [cytosol] + H+ [cytosol] + Phosphate [cytosol]. Copper transport via ABC system (periplasm) (EC 3.6.3.4), encoded by WP_013758382.1 and WP_013758383.1 and WP_013758384.1.
- ATP [cytosol] + H2O [cytosol] + L-Cysteine [periplasm] → ADP [cytosol] + L-Cysteine [cytosol] + H+ [cytosol] + Phosphate [cytosol]. L-cysteine uptake via ABC system (periplasm) (EC 3.6.3.21), encoded by WP_013758134.1 and WP_013758135.1 and WP_013758136.1.
- Cytidine [periplasm] + H+ [periplasm] ⇌ Cytidine [cytosol] + H+ [cytosol]. Cytidine transport in via proton symport (periplasm), no gene assigned.
- Deoxyadenosine [periplasm] + H+ [periplasm] → Deoxyadenosine [cytosol] + H+ [cytosol]. Deoxyadenosine transport in via proton symport (periplasm), no gene assigned.
- D-Alanine [periplasm] + H+ [periplasm] → D-Alanine [cytosol] + H+ [cytosol]. D-alanine transport in via proton symport (periplasm), no gene assigned.
- Deoxyguanosine [periplasm] + H+ [periplasm] → Deoxyguanosine [cytosol] + H+ [cytosol]. Deoxyguanosine transport in via proton symport (periplasm), no gene assigned.
- Enterochelin [cytosol] + H+ [periplasm] → H+ [cytosol] + Enterochelin [periplasm]. Enterochelin transport (secretion), no gene assigned.
- Formate [cytosol] → Formate [periplasm]. Formate transport via diffusion (cytoplasm to periplasm), no gene assigned.
- ATP [cytosol] + H2O [cytosol] + D-Galactose [periplasm] → ADP [cytosol] + D-Galactose [cytosol] + H+ [cytosol] + Phosphate [cytosol]. D-galactose transport via ABC system (periplasm) (EC 3.6.3.17), encoded by WP_013758223.1 and WP_013758224.1 and WP_013758225.1.
- D-Galacturonate [periplasm] + H+ [periplasm] ⇌ D-Galacturonate [cytosol] + H+ [cytosol]. D-galacturonate transport via proton symport, reversible (periplasm), no gene assigned.
- ATP [cytosol] + H2O [cytosol] + D-Glucose [periplasm] → ADP [cytosol] + D-Glucose [cytosol] + H+ [cytosol] + Phosphate [cytosol]. D-glucose transport via ABC system (periplasm) (EC 3.6.3.17), encoded by WP_013758223.1 and WP_013758224.1 and WP_013758225.1.
- D-Gluconate [periplasm] + H+ [periplasm] ⇌ D-Gluconate [cytosol] + H+ [cytosol]. D-gluconate transport via proton symport, reversible (periplasm), encoded by WP_013757818.1.
- Glycerol [cytosol] ⇌ Glycerol [periplasm]. Glycerol transport via channel (periplasm), spontaneous (no gene).
- Guanine [periplasm] + H+ [periplasm] → Guanine [cytosol] + H+ [cytosol]. Guanine transport in via proton symport (periplasm), encoded by WP_013758472.1.
- H2O [periplasm] ⇌ H2O [cytosol]. H2O transport via diffusion (periplasm), spontaneous (no gene).
- H2 [periplasm] ⇌ H2 [cytosol]. Hydrogen transport diffusion (periplasm), spontaneous (no gene).
- H+ [periplasm] + Hexanoate (n-C6:0) [periplasm] ⇌ H+ [cytosol] + Hexanoate (n-C6:0) [cytosol]. Hexanoate transport via proton symport, reversible (periplasm), no gene assigned.
- ATP [cytosol] + H2O [cytosol] + L-Histidine [periplasm] → ADP [cytosol] + H+ [cytosol] + L-Histidine [cytosol] + Phosphate [cytosol]. L-histidine transport via ABC system (periplasm) (EC 3.6.3.21), encoded by WP_013757775.1 and WP_013758135.1.
- H+ [periplasm] + Hypoxanthine [periplasm] → H+ [cytosol] + Hypoxanthine [cytosol]. Hypoxanthine transport in via proton symport (periplasm), encoded by WP_013758472.1.
- ATP [cytosol] + H2O [cytosol] + L-Lysine [periplasm] → ADP [cytosol] + H+ [cytosol] + L-Lysine [cytosol] + Phosphate [cytosol]. L-lysine transport via ABC system (periplasm) (EC 3.6.3.21), encoded by WP_013757775.1 and WP_013758135.1.
- Methanol [periplasm] ⇌ Methanol [cytosol]. Methanol reversible transport via diffusion (periplasm), spontaneous (no gene).
- H+ [periplasm] + Nitrate [periplasm] → H+ [cytosol] + Nitrate [cytosol]. Nitrate transport in via proton symport (periplasm), no gene assigned.
- ATP [cytosol] + H2O [cytosol] + 1,2-didodecanoyl-sn-glycerol 3-phosphate [cytosol] → ADP [cytosol] + H+ [cytosol] + Phosphate [cytosol] + 1,2-didodecanoyl-sn-glycerol 3-phosphate [periplasm]. Phosphatidate transport via ABC system (n-C12:0, periplasm), encoded by WP_013757392.1.
- ATP [cytosol] + H2O [cytosol] + 1,2-ditetradecanoyl-sn-glycerol 3-phosphate [cytosol] → ADP [cytosol] + H+ [cytosol] + Phosphate [cytosol] + 1,2-ditetradecanoyl-sn-glycerol 3-phosphate [periplasm]. Phosphatidate transport via ABC system (n-C14:0, periplasm), encoded by WP_013757392.1.
- ATP [cytosol] + H2O [cytosol] + 1,2-dihexadec-9-enoyl-sn-glycerol 3-phosphate [cytosol] → ADP [cytosol] + H+ [cytosol] + Phosphate [cytosol] + 1,2-dihexadec-9-enoyl-sn-glycerol 3-phosphate [periplasm]. Phosphatidate transport via ABC system (n-C16:1, periplasm), encoded by WP_013757392.1.
- ATP [cytosol] + H2O [cytosol] + 1,2-dioctadec-11-enoyl-sn-glycerol 3-phosphate [cytosol] → ADP [cytosol] + H+ [cytosol] + Phosphate [cytosol] + 1,2-dioctadec-11-enoyl-sn-glycerol 3-phosphate [periplasm]. Phosphatidate transport via ABC system (n-C18:1, periplasm), encoded by WP_013757392.1.
- ATP [cytosol] + H2O [cytosol] + Phosphatidylethanolamine (didodecanoyl, n-C12:0) [cytosol] → ADP [cytosol] + H+ [cytosol] + Phosphate [cytosol] + Phosphatidylethanolamine (didodecanoyl, n-C12:0) [periplasm]. Phosphatidylethanolamine transport via ABC system (n-C12:0, periplasm), encoded by WP_013757392.1.
- ATP [cytosol] + H2O [cytosol] + Phosphatidylethanolamine (ditetradecanoyl, n-C14:0) [cytosol] → ADP [cytosol] + H+ [cytosol] + Phosphate [cytosol] + Phosphatidylethanolamine (ditetradecanoyl, n-C14:0) [periplasm]. Phosphatidylethanolamine transport via ABC system (n-C14:0, periplasm), encoded by WP_013757392.1.
- ATP [cytosol] + H2O [cytosol] + Phosphatidylethanolamine (ditetradec-7-enoyl, n-C14:1) [cytosol] → ADP [cytosol] + H+ [cytosol] + Phosphate [cytosol] + Phosphatidylethanolamine (ditetradec-7-enoyl, n-C14:1) [periplasm]. Phosphatidylethanolamine transport via ABC system (n-C14:1, periplasm), encoded by WP_013757392.1.
- ATP [cytosol] + H2O [cytosol] + Phosphatidylethanolamine (dihexadecanoyl, n-C16:0) [cytosol] → ADP [cytosol] + H+ [cytosol] + Phosphate [cytosol] + Phosphatidylethanolamine (dihexadecanoyl, n-C16:0) [periplasm]. Phosphatidylethanolamine transport via ABC system (n-C16:0, periplasm), encoded by WP_013757392.1.
- ATP [cytosol] + H2O [cytosol] + Phosphatidylethanolamine (dihexadec-9enoyl, n-C16:1) [cytosol] → ADP [cytosol] + H+ [cytosol] + Phosphate [cytosol] + Phosphatidylethanolamine (dihexadec-9enoyl, n-C16:1) [periplasm]. Phosphatidylethanolamine transport via ABC system (n-C16:1, periplasm), encoded by WP_013757392.1.
- ATP [cytosol] + H2O [cytosol] + Phosphatidylethanolamine (dioctadecanoyl, n-C18:0) [cytosol] → ADP [cytosol] + H+ [cytosol] + Phosphate [cytosol] + Phosphatidylethanolamine (dioctadecanoyl, n-C18:0) [periplasm]. Phosphatidylethanolamine transport via ABC system (n-C18:0, periplasm), encoded by WP_013757392.1.
- ATP [cytosol] + H2O [cytosol] + Phosphatidylethanolamine (dioctadec-11-enoyl, n-C18:1) [cytosol] → ADP [cytosol] + H+ [cytosol] + Phosphate [cytosol] + Phosphatidylethanolamine (dioctadec-11-enoyl, n-C18:1) [periplasm]. Phosphatidylethanolamine transport via ABC system (n-C18:1, periplasm), encoded by WP_013757392.1.
- ATP [cytosol] + H2O [cytosol] + Phosphatidylglycerol (didodecanoyl, n-C12:0) [cytosol] → ADP [cytosol] + H+ [cytosol] + Phosphate [cytosol] + Phosphatidylglycerol (didodecanoyl, n-C12:0) [periplasm]. Phosphatidylglycerol transport via ABC system (n-C12:0, periplasm), encoded by WP_013757392.1.
- ATP [cytosol] + H2O [cytosol] + Phosphatidylglycerol (ditetradecanoyl, n-C14:0) [cytosol] → ADP [cytosol] + H+ [cytosol] + Phosphate [cytosol] + Phosphatidylglycerol (ditetradecanoyl, n-C14:0) [periplasm]. Phosphatidylglycerol transport via ABC system (n-C14:0, periplasm), encoded by WP_013757392.1.
- ATP [cytosol] + H2O [cytosol] + Phosphatidylglycerol (ditetradec-7-enoyl, n-C14:1) [cytosol] → ADP [cytosol] + H+ [cytosol] + Phosphate [cytosol] + Phosphatidylglycerol (ditetradec-7-enoyl, n-C14:1) [periplasm]. Phosphatidylglycerol transport via ABC system (n-C14:1, periplasm), encoded by WP_013757392.1.
- ATP [cytosol] + H2O [cytosol] + Phosphatidylglycerol (dihexadecanoyl, n-C16:0) [cytosol] → ADP [cytosol] + H+ [cytosol] + Phosphate [cytosol] + Phosphatidylglycerol (dihexadecanoyl, n-C16:0) [periplasm]. Phosphatidylglycerol transport via ABC system (n-C16:0, periplasm), encoded by WP_013757392.1.
- ATP [cytosol] + H2O [cytosol] + Phosphatidylglycerol (dihexadec-9-enoyl, n-C16:1) [cytosol] → ADP [cytosol] + H+ [cytosol] + Phosphate [cytosol] + Phosphatidylglycerol (dihexadec-9-enoyl, n-C16:1) [periplasm]. Phosphatidylglycerol transport via ABC system (n-C16:1, periplasm), encoded by WP_013757392.1.
- ATP [cytosol] + H2O [cytosol] + Phosphatidylglycerol (dioctadecanoyl, n-C18:0) [cytosol] → ADP [cytosol] + H+ [cytosol] + Phosphate [cytosol] + Phosphatidylglycerol (dioctadecanoyl, n-C18:0) [periplasm]. Phosphatidylglycerol transport via ABC system (n-C18:0, periplasm), encoded by WP_013757392.1.
- ATP [cytosol] + H2O [cytosol] + Phosphatidylglycerol (dioctadec-11-enoyl, n-C18:1) [cytosol] → ADP [cytosol] + H+ [cytosol] + Phosphate [cytosol] + Phosphatidylglycerol (dioctadec-11-enoyl, n-C18:1) [periplasm]. Phosphatidylglycerol transport via ABC system (n-C18:1, periplasm), encoded by WP_013757392.1.
- ATP [cytosol] + H2O [cytosol] + Phosphatidylglycerophosphate (didodecanoyl, n-C12:0) [cytosol] → ADP [cytosol] + H+ [cytosol] + Phosphate [cytosol] + Phosphatidylglycerophosphate (didodecanoyl, n-C12:0) [periplasm]. Phosphatidylglycerophosphate transport via ABC system (n-C12:0, periplasm), encoded by WP_013757392.1.
- ATP [cytosol] + H2O [cytosol] + Phosphatidylglycerophosphate (dihexadecanoyl, n-C16:0) [cytosol] → ADP [cytosol] + H+ [cytosol] + Phosphate [cytosol] + Phosphatidylglycerophosphate (dihexadecanoyl, n-C16:0) [periplasm]. Phosphatidylglycerophosphate transport via ABC system (n-C16:0, periplasm), encoded by WP_013757392.1.
- ATP [cytosol] + H2O [cytosol] + Phosphatidylglycerophosphate (dihexadec-9-enoyl, n-C16:1) [cytosol] → ADP [cytosol] + H+ [cytosol] + Phosphate [cytosol] + Phosphatidylglycerophosphate (dihexadec-9-enoyl, n-C16:1) [periplasm]. Phosphatidylglycerophosphate transport via ABC system (n-C16:1, periplasm), encoded by WP_013757392.1.
- ATP [cytosol] + H2O [cytosol] + Phosphatidylglycerophosphate (dioctadecanoyl, n-C18:0) [cytosol] → ADP [cytosol] + H+ [cytosol] + Phosphate [cytosol] + Phosphatidylglycerophosphate (dioctadecanoyl, n-C18:0) [periplasm]. Phosphatidylglycerophosphate transport via ABC system (n-C18:0, periplasm), encoded by WP_013757392.1.
- ATP [cytosol] + H2O [cytosol] + Phosphatidylglycerophosphate (dioctadec-11-enoyl, n-C18:1) [cytosol] → ADP [cytosol] + H+ [cytosol] + Phosphate [cytosol] + Phosphatidylglycerophosphate (dioctadec-11-enoyl, n-C18:1) [periplasm]. Phosphatidylglycerophosphate transport via ABC system (n-C18:1, periplasm), encoded by WP_013757392.1.
- 3 Sodium [periplasm] + Phosphate [periplasm] → 3 Sodium [cytosol] + Phosphate [cytosol]. Phosphate transport in via three Na+ symporter (periplasm), encoded by WP_013758800.1.
- Sodium [periplasm] + Propionate (n-C3:0) [periplasm] → Sodium [cytosol] + Propionate (n-C3:0) [cytosol]. Na+/Propionate symporter (periplasm), encoded by WP_013759316.1.
- H+ [periplasm] + L-Proline [periplasm] ⇌ H+ [cytosol] + L-Proline [cytosol]. L-proline reversible transport via proton symport (periplasm), no gene assigned.
- Sodium [periplasm] + L-Proline [periplasm] → Sodium [cytosol] + L-Proline [cytosol]. Na+/Proline-L symporter (periplasm), encoded by WP_013759316.1.
- H+ [periplasm] + Pyruvate [periplasm] ⇌ H+ [cytosol] + Pyruvate [cytosol]. Pyruvate reversible transport via proton symport (periplasm), no gene assigned.
- ATP [cytosol] + H2O [cytosol] + D-Ribose [periplasm] → ADP [cytosol] + H+ [cytosol] + Phosphate [cytosol] + D-Ribose [cytosol]. D-ribose transport via ABC system (periplasm) (EC 3.6.3.17), encoded by WP_041610310.1 or (WP_013757431.1 and WP_013757434.1 and WP_013758367.1 and WP_013759184.1).
- H+ [periplasm] + Thymidine [periplasm] ⇌ H+ [cytosol] + Thymidine [cytosol]. Thymidine transport in via proton symport (periplasm), no gene assigned.
- H+ [periplasm] + Uridine [periplasm] ⇌ H+ [cytosol] + Uridine [cytosol]. Uridine transport in via proton symport (periplasm), no gene assigned.
- ATP [cytosol] + H2O [cytosol] + D-Xylose [periplasm] → ADP [cytosol] + H+ [cytosol] + Phosphate [cytosol] + D-Xylose [cytosol]. D-xylose transport via ABC system (periplasm), encoded by WP_013757699.1 and WP_013757700.1 and WP_013757702.1.
- H+ [periplasm] + D Arabinose [periplasm] → H+ [cytosol] + D Arabinose [cytosol]. D-arabinose transport via proton symport (periplasm), no gene assigned.
- H+ [periplasm] + D Arabinose [cytosol] → H+ [cytosol] + D Arabinose [periplasm]. D-arabinose transport via proton antiport (periplasm), encoded by WP_013757430.1.